One subsystem of EMBL GEMs Acetobacter nitrogenifigens DSM 23921 LMG 23498, a genome-scale metabolic model of Acetobacter nitrogenifigens DSM 23921 LMG 23498: 6 reactions and 2 genes.
The model file names no subsystems; reactions are grouped by the subsystem or pathway that their identifiers have in BiGG, VMH, KEGG or MetaCyc, so a group may be only a fragment of its pathway.

1. Fatty acid  CoA ligase  hexadecanoate, EC 6.2.1.3
   ATP + CoA + Hexadecanoate (n-C16:0) => AMP + Palmitoyl-CoA (n-C16:0CoA) + Diphosphate  (cytosol)
   Genes: WP_026398300.1 or WP_035376853.1

2. Fatty acid  CoA ligase  hexadecenoate
   ATP + CoA + Hexadecenoate (n-C16:1) => AMP + Hexadecenoyl-CoA (n-C16:1CoA) + Diphosphate  (cytosol)
   Genes: WP_026398300.1 or WP_035376853.1

3. Fatty acid  CoA ligase  octadecanoate, EC 6.2.1.3
   ATP + CoA + Octadecanoate (n-C18:0) => AMP + Diphosphate + Stearoyl-CoA (n-C18:0CoA)  (cytosol)
   Genes: WP_026398300.1

4. Fatty acid  CoA ligase  octadecenoate
   ATP + CoA + Octadecenoate (n-C18:1) => AMP + Octadecenoyl-CoA (n-C18:1CoA) + Diphosphate  (cytosol)
   Genes: WP_026398300.1 or WP_035376853.1

5. Fatty-acid--CoA ligase
   ATP + CoA + Arachidic acid => AMP + Diphosphate + Arachidyl coenzyme A  (cytosol)
   Genes: WP_026398300.1

6. Fatty-acid--CoA ligase (octanoate), EC 6.2.1.3
   ATP + CoA + Octanoate (n-C8:0) => AMP + Octanoyl-CoA (n-C8:0CoA) + Diphosphate  (cytosol)
   Genes: WP_026398300.1

Subsystem: Fatty acid activation